# Wnt signaling pathway - Bombyx mori (domestic silkworm)
KEGG pathway bmor04310
Organism: Bombyx mori (domestic silkworm) (Eukaryotes > Animals > Insects > Lepidoptera)
The steps and any description are KEGG's general ones. This genome's genes are matched to them by orthology.
Class: Environmental Information Processing > Signal transduction

Wnt proteins are secreted morphogens that are required for basic developmental processes, such as cell-fate specification, progenitor-cell proliferation and the control of asymmetric cell division, in many different species and organs. There are at least three different Wnt pathways: the canonical pathway, the planar cell polarity (PCP) pathway and the Wnt/Ca2+ pathway. In the canonical Wnt pathway, the major effect of Wnt ligand binding to its receptor is the stabilization of cytoplasmic beta-catenin through inhibition of the bea-catenin degradation complex. Beta-catenin is then free to enter the nucleus and activate Wnt-regulated genes through its interaction with TCF (T-cell factor) family transcription factors and concomitant recruitment of coactivators. Planar cell polarity (PCP) signaling leads to the activation of the small GTPases RHOA (RAS homologue gene-family member A) and RAC1, which activate the stress kinase JNK (Jun N-terminal kinase) and ROCK (RHO-associated coiled-coil-containing protein kinase 1) and leads to remodelling of the cytoskeleton and changes in cell adhesion and motility. WNT-Ca2+ signalling is mediated through G proteins and phospholipases and leads to transient increases in cytoplasmic free calcium that subsequently activate the kinase PKC (protein kinase C) and CAMKII (calcium calmodulin mediated kinase II) and the phosphatase calcineurin.

Interactions and regulation (reference wiring, genes placed by orthology):
  por activates Wnt6 group (Wnt6, Wnt2, Wnt4, Wnt10, wg, 101735411 [WNT4], 101739064 [WNT5], 101744696 [WNT11]).
  Wnt6 group activates fz4/fz2/fz and arr.
  arr binds fz4/fz2/fz.
  fz4/fz2/fz acts indirectly on dsh.
  dsh inhibits sgg.
  dsh binds CkIIalpha/CkIIbeta.
  sgg inhibits arm by phosphorylation.
  arm activates pan.
  pan induces expression of Myc, Jra and cycD/101738852 [CCND3].
  Notum inhibits Wnt6 group.
  Pka-C1 group (Pka-C1, 101736532 [PKA], 101736275 [PKA], 101740078 [PKA]) binds Psn.
  Pka-C1 group inhibits sgg.
  Pka-C1 group phosphorylates arm.
  Psn activates arm.
  CKIalpha binds Axn and arm.
  Axn binds dco, dsh, sgg, 101745327 [APC] and arm.
  101745327 [APC] binds arm and dsh.
  100174824 [LZTS2] inhibits arm.
  Tak1 phosphorylates nmo.
  nmo inhibits pan by phosphorylation.
  pont binds pan and arm.
  Med activates pan.
  nej binds pan.
  692919 [WIF1] inhibits Wnt6 group.
  101746936 [BAMBI] activates arr and fz4/fz2/fz by binding.
  101746936 [BAMBI] activates dsh.
  nkd activates dsh.
  nkd inhibits dsh.
  dsh acts indirectly on RhoL/Mtl/101736734 [RAC1].
  dsh binds Vang and esn.
  esn binds Vang.
  RhoL/Mtl/101736734 [RAC1] activates bsk.
  p53 acts indirectly on 101736301 [SIAH1]/101735671 [SIAH1].
  101736301 [SIAH1]/101735671 [SIAH1] binds 101741265 [CACYBP] and arm.
  101741265 [CACYBP] binds SkpA.
  SkpA binds ebi.
  ebi binds 101745327 [APC].
  ebi ubiquitinates arm.
  101745327 [APC] binds SkpA.
  slmb ubiquitinates arm.
  slmb binds SkpA.
  SkpA binds Cul1.
  Cul1 binds Roc1a.
  CtBP inhibits pan.
  Gro/101743676 [GRO] inhibits pan.
  p120ctn inhibits pan.
  Rho1 acts indirectly on bsk.
  Rho1 dissociates from DAAM.
  DAAM binds dsh.
  101744696 [WNT11] activates fz4/fz2/fz.
  fz4/fz2/fz binds dlp, Ror/101741538 [ROR1] and Drl-2/dnt.
  101739064 [WNT5] activates fz4/fz2/fz.
  fz4/fz2/fz acts indirectly on Plc21C/norpA.
  Plc21C/norpA is linked to CaMKII, Cna/CanB and Pkc53E via Calcium cation.

Genes:
  por (101737359): protein-serine O-palmitoleoyltransferase porcupine [K00181; EC 2.3.1.250]
  wg (692745): protein Wnt-1 precursor [K03209]
  101735411: protein Wnt-1 isoform X1 [K00408]
  101739064: protein Wnt-5b [K00444]
  Wnt6 (101741216): protein Wnt-6 [K00445]
  Wnt2 (101740841): protein Wnt-7b isoform X1 [K00572]
  Wnt4 (101738490): protein Wnt-4 [K01064]
  Wnt10 (101741036): protein Wnt-10b [K01357]
  101744696: protein Wnt-11b [K01384]
  Notum (101745444): palmitoleoyl-protein carboxylesterase NOTUM [K19882; EC 3.1.1.98]
  692919: Wnt inhibitory factor 1 precursor [K01691]
  dally (101743158): division abnormally delayed protein [K02306]
  101745218: follicle-stimulating hormone receptor isoform X1 [K08399]
  fz (101740238): frizzled-7-B [K02432]
  fz4 (101742593): frizzled-4 [K02354]
  fz2 (101740097): frizzled-2 isoform X2 [K02375]
  arr (101738889): low-density lipoprotein receptor-related protein 6 [K03068]
  101746936: BMP and activin membrane-bound inhibitor homolog [K10162]
  dco (692728): double-time protein [K08960; EC 2.7.11.1]
  dsh (101740539): segment polarity protein dishevelled [K02353]
  CkIIalpha (692502): casein kinase 2 alpha subunit [K03097; EC 2.7.11.1]
  CkIIbeta (692538): casein kinase 2 beta subunit [K03115]
  nkd (101742309): protein naked cuticle homolog [K03213]
  sgg (100862751): glycogen synthase kinase-3 beta isoform X6 [K03083; EC 2.7.11.26]
  arm (101744450): armadillo segment polarity protein isoform X2 [K02105]
  Axn (101739893): axin isoform X1 [K02157]
  101745327: adenomatous polyposis coli protein isoform X3 [K02085]
  CKIalpha (692729): casein kinase I alpha [K08957; EC 2.7.11.1]
  pan (101742450): protein pangolin, isoforms A/H/I/S isoform X1 [K04491]
  100174824: fez1 [K26471]
  CtBP (101736219): C-terminal-binding protein isoform X1 [K04496; EC 1.1.1.428]
  101743676: protein groucho isoform X8 [K04497]
  Gro (100188955): groucho [K04497]
  p120ctn (101738442): catenin delta-2 isoform X3 [K23491]
  nej (101744944): histone lysine acetyltransferase CREBBP isoform X1 [K04498; EC 2.3.1.48]
  pont (101739823): ruvB-like helicase 1 [K04499; EC 5.6.2.4]
  Med (101745398): mothers against decapentaplegic homolog 4 isoform X2 [K04501]
  Smox (101738552): mothers against decapentaplegic homolog 3 [K23605]
  Tak1 (101744000): mitogen-activated protein kinase kinase kinase 7 isoform X1 [K04427; EC 2.7.11.25]
  nmo (101737550): serine/threonine-protein kinase NLK isoform X1 [K04468; EC 2.7.11.24]
  Myc (100862782): c-myc [K04377]
  Jra (101736835): transcription factor jun-D [K04448]
  cycD (100862781): cyclin D [K10151]
  101738852: G1/S-specific cyclin-D3 [K10152]
  Psn (101739954): presenilin-1 isoform X1 [K04505; EC 3.4.23.-]
  101736532: cAMP-dependent protein kinase catalytic subunit alpha [K04345; EC 2.7.11.11]
  101736275: cAMP-dependent protein kinase catalytic subunit alpha [K04345; EC 2.7.11.11]
  Pka-C1 (100101210): cAMP-dependent protein kinase C1 [K04345; EC 2.7.11.11]
  101740078: cAMP-dependent protein kinase catalytic subunit alpha-like [K04345; EC 2.7.11.11]
  p53 (100384887): p53 tumor suppressor homologue [K04451]
  101736301: E3 ubiquitin-protein ligase SIAH1A-like [K04506; EC 2.3.2.27]
  101735671: cysteine and histidine-rich protein 1 isoform X1 [K04506; EC 2.3.2.27]
  101741265: calcyclin-binding protein [K04507]
  SkpA (733106): S-phase kinase-associated protein [K03094]
  ebi (101745860): F-box-like/WD repeat-containing protein TBL1XR1 [K04508]
  slmb (101738795): beta-TrCP isoform X1 [K03362]
  Cul1 (101735981): cullin-1 [K03347]
  Roc1a (692971): ring box protein [K03868; EC 2.3.2.32]
  dlp (101745556): glypican-4 isoform X1 [K08110]
  101741538: tyrosine-protein kinase transmembrane receptor Ror isoform X1 [K05122; EC 2.7.10.1]
  Ror (101744465): tyrosine-protein kinase transmembrane receptor Ror [K05122; EC 2.7.10.1]
  Drl-2 (101740697): tyrosine-protein kinase Dnt isoform X2 [K05128; EC 2.7.10.1]
  dnt (101741833): tyrosine-protein kinase Dnt [K05128; EC 2.7.10.1]
  Vang (101743371): vang-like protein 1 [K04510]
  esn (101737057): protein prickle isoform X1 [K04511]
  DAAM (101736446): LOW QUALITY PROTEIN: disheveled-associated activator of morphogenesis 1 [K04512]
  Rho1 (101739657): ras-like GTP-binding protein Rho1 isoform X1 [K04513]
  RhoL (101746381): ras-like GTP-binding protein RhoL [K04392]
  Mtl (101739651): ras-related C3 botulinum toxin substrate 1 [K04392]
  101736734: ras-related protein Rac1 [K04392]
  bsk (100126162): c-Jun NH2-terminal kinase [K04440; EC 2.7.11.24]
  Plc21C (100329153): phospholipase C beta 1 [K05858; EC 3.1.4.11]
  norpA (100329154): 1-phosphatidylinositol-4,5-bisphosphate phosphodiesterase beta-4 [K05858; EC 3.1.4.11]
  CaMKII (100462731): Ca2 /calmodulin-dependent protein kinase II [K04515; EC 2.7.11.17]
  Cna (692577): calcineurin A [K04348; EC 3.1.3.16]
  CanB (692578): calcineurin B [K06268]
  Pkc53E (692526): conventional protein kinase C [K02677; EC 2.7.11.13]
